# External stimuli response > toxic compounds > arsenic > glutathione-mediated detoxification > class lambda glutathione S-transferase

Organism: Glycine max
Source: MapMan bin assignment (PLAZA 5.0)

Genes assigned to this bin (6):
Glyma.19G177001 GSTL1 GSTL2 GSTL3 LOC100775492 LOC100793025

Identifier: 26.7.2.3.2
Parent bin: External stimuli response > toxic compounds > arsenic > glutathione-mediated detoxification
